Solute transport > carrier-mediated transport > CDF superfamily > CaCA family > magnesium cation:proton antiporter (MHX-type)
Arabidopsis thaliana, MapMan bin assignment (Mercator4 X4, Ensembl Plants 39)

Identifier: 24.2.9.1.3
Parent bin: Solute transport > carrier-mediated transport > CDF superfamily > CaCA family

Genes assigned to this bin (1):
- MHX (magnesium/proton exchanger)
